Pathway: Amino sugar and nucleotide sugar metabolism - Modestobacter sp. L9-4
KEGG pathway mom00520
Organism: Modestobacter sp. L9-4 (Prokaryotes > Bacteria > Actinomycetota > Modestobacter)
Genes are placed on KEGG's reference pathway by orthology. The organism may not use every step.
Only part of this genome's gene assignments is listed here.
Class: Metabolism > Glycan biosynthesis and metabolism

## UDP-GlcNAc biosynthesis, prokaryotes, Fru-6P => UDP-GlcNAc (module M00909, complete in this genome)
(1) D-Fructose 6-phosphate => D-Glucosamine 6-phosphate. L-Glutamine + D-Fructose 6-phosphate <=> L-Glutamate + D-Glucosamine 6-phosphate (R00768, EC 2.6.1.16). Catalysed by glutamine---fructose-6-phosphate transaminase (isomerizing): glmS (KUM42_05450), glmS (KUM42_07080).
(2) D-Glucosamine 6-phosphate <=> alpha-D-Glucosamine 1-phosphate. alpha-D-Glucosamine 1-phosphate <=> D-Glucosamine 6-phosphate (R02060, EC 5.4.2.10). Catalysed by phosphoglucosamine mutase: glmM (KUM42_07085).
(3) alpha-D-Glucosamine 1-phosphate => N-Acetyl-alpha-D-glucosamine 1-phosphate. Acetyl-CoA + alpha-D-Glucosamine 1-phosphate <=> CoA + N-Acetyl-alpha-D-glucosamine 1-phosphate (R05332, EC 2.3.1.157). Catalysed by bifunctional UDP-N-acetylglucosamine pyrophosphorylase / glucosamine-1-phosphate N-acetyltransferase: glmU (KUM42_14080).
(4) N-Acetyl-alpha-D-glucosamine 1-phosphate => UDP-N-acetyl-alpha-D-glucosamine. UTP + N-Acetyl-alpha-D-glucosamine 1-phosphate <=> Diphosphate + UDP-N-acetyl-alpha-D-glucosamine (R00416, EC 2.7.7.23). Catalysed by bifunctional UDP-N-acetylglucosamine pyrophosphorylase / glucosamine-1-phosphate N-acetyltransferase: glmU.

## UDP-Glc biosynthesis, Glc => UDP-Glc (module M00549, complete in this genome)
(1) alpha-D-Glucose => alpha-D-Glucose 6-phosphate. ATP + alpha-D-Glucose <=> ADP + alpha-D-Glucose 6-phosphate (R01786, EC 2.7.1.2). Catalysed by glucokinase: KUM42_02940, KUM42_18285.
(2) alpha-D-Glucose 6-phosphate <=> D-Glucose 1-phosphate. D-Glucose 1-phosphate <=> alpha-D-Glucose 6-phosphate (R00959, EC 5.4.2.2). Catalysed by phosphoglucomutase: pgm (KUM42_10160).
(3) D-Glucose 1-phosphate <=> UDP-glucose. UTP + D-Glucose 1-phosphate <=> Diphosphate + UDP-glucose (R00289, EC 2.7.7.9). Catalysed by UTP--glucose-1-phosphate uridylyltransferase: KUM42_13990.

## UDP-Gal biosynthesis, Gal => UDP-Gal (module M00554, complete in this genome)
(1) alpha-D-Galactose => alpha-D-Galactose 1-phosphate. ATP + alpha-D-Galactose <=> ADP + alpha-D-Galactose 1-phosphate (R01092, EC 2.7.1.6). Catalysed by galactokinase: galK (KUM42_05980).
(2) alpha-D-Galactose 1-phosphate <=> UDP-alpha-D-galactose. UDP-glucose + alpha-D-Galactose 1-phosphate <=> D-Glucose 1-phosphate + UDP-alpha-D-galactose (R00955, EC 2.7.7.12). Catalysed by UDPglucose--hexose-1-phosphate uridylyltransferase: galT (KUM42_05985).

## Further reactions
* D-Fructose 6-phosphate <=> D-Mannose 6-phosphate. D-Mannose 6-phosphate <=> D-Fructose 6-phosphate (R00772, EC 5.3.1.8). Catalysed by mannose-6-phosphate isomerase: manA (KUM42_06360).
* D-Glucosamine 6-phosphate => D-Fructose 6-phosphate. D-Glucosamine 6-phosphate + H2O <=> D-Fructose 6-phosphate + Ammonia (R00765, EC 3.5.99.6). Catalysed by glucosamine-6-phosphate deaminase: nagB (KUM42_02950).
* UDP-N-acetyl-alpha-D-glucosamine <=> UDP-N-acetyl-D-mannosamine (R00420, EC 5.1.3.14). Catalysed by UDP-N-acetylglucosamine 2-epimerase (non-hydrolysing): wecB (KUM42_08190).
* alpha-D-Glucose 6-phosphate <=> beta-D-Fructose 6-phosphate (R02740, EC 5.3.1.9). Catalysed by glucose-6-phosphate isomerase: pgi (KUM42_04655); glucose-6-phosphate isomerase, archaeal: KUM42_14310.
* alpha-D-Glucose 6-phosphate <=> D-Fructose 6-phosphate (R13199, EC 5.3.1.9). Catalysed by glucose-6-phosphate isomerase: pgi; glucose-6-phosphate isomerase, archaeal: KUM42_14310.
* D-Glucose 1-phosphate <=> ADP-glucose. ATP + D-Glucose 1-phosphate <=> Diphosphate + ADP-glucose (R00948, EC 2.7.7.27). Catalysed by glucose-1-phosphate adenylyltransferase: KUM42_13735, glgC (KUM42_15250).
* D-Glucose 1-phosphate => dTDP-glucose. dTTP + D-Glucose 1-phosphate <=> Diphosphate + dTDP-glucose (R02328, EC 2.7.7.24). Catalysed by glucose-1-phosphate thymidylyltransferase: rfbA (KUM42_06445).

## Modules complete in this genome
* UDP-Glc biosynthesis, Glc => UDP-Glc (M00549)
* UDP-Gal biosynthesis, Gal => UDP-Gal (M00554)
* UDP-GlcNAc biosynthesis, prokaryotes, Fru-6P => UDP-GlcNAc (M00909)
* UDP-MurNAc biosynthesis, Fru-6P => UDP-MurNAc (M00995)
* GDP-Man biosynthesis, Fru-6P => GDP-Man (M01000)
